Biosynthesis of various alkaloids - Rhizobium favelukesii
KEGG pathway rhl00996
Organism: Rhizobium favelukesii (Prokaryotes > Bacteria > Alphaproteobacteria > Rhizobium)
The steps and any description are KEGG's general ones. This genome's genes are matched to them by orthology.
Class: Metabolism > Biosynthesis of other secondary metabolites

Reactions:
Feruloyl-CoA => 4-Hydroxy-3-methoxyphenyl-beta-hydroxypropanoyl-CoA. Feruloyl-CoA + H2O <=> 4-Hydroxy-3-methoxyphenyl-beta-hydroxypropanoyl-CoA (R05772, EC 4.1.2.61). Catalysed by feruloyl-CoA hydratase/lyase: LPU83_1914.
4-Hydroxy-3-methoxyphenyl-beta-hydroxypropanoyl-CoA <=> 4-Hydroxy-3-methoxy-benzaldehyde + Acetyl-CoA (R05773, EC 4.1.2.61). Catalysed by feruloyl-CoA hydratase/lyase: LPU83_1914.
